Organism: Bremerella cremea. Proteins placed by automatic annotation (unreviewed entries).

Sub-pathway: D-fructose 6-phosphate from N-acetylneuraminate
Step 5 of 5: glucosamine-6-phosphate deaminase (EC 3.5.99.6). Genes: nagB (DTL42_01855, A0A368KU29)
  alpha-D-glucosamine 6-phosphate + H2O = beta-D-fructose 6-phosphate + NH4(+) [RHEA:12172]

Pathway: N-acetylneuraminate degradation (amino-sugar metabolism) in Bremerella cremea.
